A KEGG organism pathway
Organism: Bicyclus anynana (squinting bush brown) (Eukaryotes > Animals > Insects > Lepidoptera)
Projected from a reference pathway through KEGG orthologs, so not all of it need apply to this organism.

[Genes]
* TfIIA-L (112047435): transcription initiation factor IIA subunit 1 [K03122]
* TfIIA-S (112047229): transcription initiation factor IIA subunit 2 [K03123]
* TfIIB (112053879): transcription initiation factor IIB [K03124]
* 112044786: uncharacterized protein LOC112044786 [K03120]
* Tbp (112044793): TATA-box-binding protein [K03120]
* 112057183: TATA box-binding protein-like 1 isoform X1 [K03120]
* Taf1 (112052325): transcription initiation factor TFIID subunit 1 [K03125; EC 2.3.1.48, 2.7.11.1]
* Taf2 (112055853): transcription initiation factor TFIID subunit 2 [K03128]
* Taf7 (112043890): transcription initiation factor TFIID subunit 7 [K03132]
* 112049731: transcription initiation factor TFIID subunit 7-like [K03132]
* Taf8 (112044024): transcription initiation factor TFIID subunit 8 [K14649]
* Taf3 (112044533): transcription initiation factor TFIID subunit 3 [K14650]
* 112050936: transcription initiation factor TFIID subunit 10 [K03134]
* wda (112043636): TAF5-like RNA polymerase II p300/CBP-associated factor-associated factor 65 kDa subunit 5L [K03130]
* Taf5 (112049721): transcription initiation factor TFIID subunit 5 isoform X1 [K03130]
* Taf4 (112046000): transcription initiation factor TFIID subunit 4 [K03129]
* Taf12 (112046851): transcription initiation factor TFIID subunit 12 [K03126]
* Taf6 (112043284): transcription initiation factor TFIID subunit 6 isoform X1 [K03131]
* Taf9 (112044073): transcription initiation factor TFIID subunit 9 [K03133]
* Taf11 (112049544): transcription initiation factor TFIID subunit 11 [K03135]
* Taf13 (112052769): transcription initiation factor TFIID subunit 13 isoform X2 [K03127]
* TfIIEalpha (112053305): general transcription factor IIE subunit 1 [K03136]
* TfIIEbeta (112049570): transcription initiation factor IIE subunit beta [K03137]
* TfIIFalpha (112058123): general transcription factor IIF subunit 1 [K03138]
* TfIIFbeta (112054893): general transcription factor IIF subunit 2 [K03139; EC 5.6.2.-]
* Tfb1 (112044540): general transcription factor IIH subunit 1 [K03141]
* Ssl1 (112052078): general transcription factor IIH subunit 2 [K03142]
* Tfb4 (112047860): general transcription factor IIH subunit 3 [K03143]
* mrn (112044809): general transcription factor IIH subunit 4 [K03144]
* hay (112043159): general transcription and DNA repair factor IIH helicase subunit XPB [K10843; EC 5.6.2.4]
* Xpd (112050151): general transcription and DNA repair factor IIH helicase subunit XPD [K10844; EC 5.6.2.3]
* Tfb5 (112055220): general transcription factor IIH subunit 5 [K10845]
* Cdk7 (112057570): cyclin-dependent kinase 7 [K02202; EC 2.7.11.22, 2.7.11.23]
* Mat1 (112045371): CDK-activating kinase assembly factor MAT1 [K10842]
* CycH (112057740): cyclin-H [K06634]

The pathway described above: Basal transcription factors - Bicyclus anynana (squinting bush brown)
KEGG pathway bany03022
Class: Genetic Information Processing > Transcription
